Caprolactam degradation in Microbacterium tenebrionis
Subsystem of 2736605.3 (emmamglass/ProbioticsAndWomensHealth), a genome-scale metabolic model of Microbacterium tenebrionis. It holds 3 reactions and 5 genes.
The model file names no subsystems; reactions are grouped by the subsystem or pathway that their identifiers have in BiGG, VMH, KEGG or MetaCyc, so a group may be only a fragment of its pathway.
Gene identifiers with a prefix, such as aalg:AREALGSMS7_04982, appear to be sequence matches in KEGG and can belong to other species.

1. cyclohexanol:NAD+ oxidoreductase (rxn01597_c), EC 1.1.1.245, 1.1.1.90
   Cyclohexanone + NADH + H+ <-> Hexalin + NAD  (cytosol)
   Genes: ag:BAC80215

2. N-cyclohexylformamide hydro-lyase (rxn04023_c), EC 4.2.1.103
   N-Cyclohexylformamide + H+ <-> Cyclohexyl isocyanide + H2O  (cytosol)
   Genes: aalg:AREALGSMS7_04982

3. epsilon-Caprolactone lactonohydrolase (rxn02663_c), EC 3.1.1.-, 3.1.1.17
   2-Oxepanone + H2O -> 6-Hydroxyhexanoate + H+  (cytosol)
   Genes: bgp:BGL_1c32620 or lmoi:VV02_16325 or kphy:AOZ06_24390